Protein glycosylation in Drechslerella stenobrocha 248

Class: Protein modification. Proteins placed by automatic annotation (unreviewed entries).

Member: dolichyldiphosphatase (EC 3.6.1.43). Genes: DRE_06650 (W7HN71)
  a di-trans,poly-cis-dolichyl diphosphate + H2O = a di-trans,poly-cis-dolichyl phosphate + phosphate + H(+) [RHEA:14385]
Member: dolichyl-phosphate beta-D-mannosyltransferase (EC 2.4.1.83). Genes: DRE_07320 (W7HIS2)
  a di-trans,poly-cis-dolichyl phosphate + GDP-alpha-D-mannose = a di-trans,poly-cis-dolichyl beta-D-mannosyl phosphate + GDP [RHEA:21184]
Member: dolichyl-diphosphooligosaccharide--protein glycotransferase (EC 2.4.99.18). Genes: DRE_00964 (W7I7F4)
  a di-trans,poly-cis-dolichyl diphosphooligosaccharide + L-asparaginyl-[protein] = N(4)-(oligosaccharide-(1->4)-N-acetyl-beta-D-glucosaminyl-(1->4)-N-acetyl-beta-D-glucosaminyl)-L-asparaginyl-[protein] + a di-trans,poly-cis-dolichyl diphosphate + H(+) [RHEA:22980]
Member: GDP-Man:Man1GlcNAc2-PP-dolichol alpha-1,3-mannosyltransferase (EC 2.4.1.132); GDP-Man:Man2GlcNAc2-PP-dolichol alpha-1,6-mannosyltransferase (EC 2.4.1.257). Genes: DRE_05256 (W7I9I2)
  a beta-D-Man-(1->4)-beta-D-GlcNAc-(1->4)-alpha-D-GlcNAc-diphospho-di-trans,poly-cis-dolichol + GDP-alpha-D-mannose = an alpha-D-Man-(1->3)-beta-D-Man-(1->4)-beta-D-GlcNAc-(1->4)-alpha-D-GlcNAc-diphospho-di-trans,poly-cis-dolichol + GDP + H(+) [RHEA:29515]
  an alpha-D-Man-(1->3)-beta-D-Man-(1->4)-beta-D-GlcNAc-(1->4)-alpha-D-GlcNAc-diphospho-di-trans,poly-cis-dolichol + GDP-alpha-D-mannose = an alpha-D-Man-(1->3)-[alpha-D-Man-(1->6)]-beta-D-Man-(1->4)-beta-D-GlcNAc-(1->4)-alpha-D-GlcNAc-diphospho-di-trans,poly-cis-dolichol + GDP + H(+) [RHEA:29519]
Member: GDP-Man:Man3GlcNAc2-PP-dolichol alpha-1,2-mannosyltransferase (EC 2.4.1.131). Genes: DRE_04910 (W7I100)
  an alpha-D-Man-(1->3)-[alpha-D-Man-(1->6)]-beta-D-Man-(1->4)-beta-D-GlcNAc-(1->4)-alpha-D-GlcNAc-diphospho-di-trans,poly-cis-dolichol + 2 GDP-alpha-D-mannose = an alpha-D-Man-(1->2)-alpha-D-Man-(1->2)-alpha-D-Man-(1->3)-[alpha-D-Man-(1->6)]-beta-D-Man-(1->4)-beta-D-GlcNAc-(1->4)-alpha-D-GlcNAc-diphospho-di-trans,poly-cis-dolichol + 2 GDP + 2 H(+) [RHEA:29523]
Member: dolichyl-P-Man:Man7GlcNAc2-PP-dolichol alpha-1,6-mannosyltransferase (EC 2.4.1.260). Genes: DRE_05388 (W7I943)
  an alpha-D-Man-(1->2)-alpha-D-Man-(1->2)-alpha-D-Man-(1->3)-[alpha-D-Man-(1->2)-alpha-D-Man-(1->3)-alpha-D-Man-(1->6)]-beta-D-Man-(1->4)-beta-D-GlcNAc-(1->4)-alpha-D-GlcNAc-diphospho-di-trans,poly-cis-dolichol + a di-trans,poly-cis-dolichyl beta-D-mannosyl phosphate = an alpha-D-Man-(1->2)-alpha-D-Man-(1->2)-alpha-D-Man-(1->3)-[alpha-D-Man-(1->2)-alpha-D-Man-(1->3)-[alpha-D-Man-(1->6)]-alpha-D-Man-(1->6)]-beta-D-Man-(1->4)-beta-D-GlcNAc-(1->4)-alpha-D-GlcNAc-diphospho-di-trans,poly-cis-dolichol + a di-trans,poly-cis-dolichyl phosphate + H(+) [RHEA:29535]
Member: dolichyl-P-Glc:Glc2Man9GlcNAc2-PP-dolichol alpha-1,2-glucosyltransferase (EC 2.4.1.256). Genes: DRE_04480 (W7HSS3)
  an alpha-D-Glc-(1->3)-alpha-D-Glc-(1->3)-alpha-D-Man-(1->2)-alpha-D-Man-(1->2)-alpha-D-Man-(1->3)-[alpha-D-Man-(1->2)-alpha-D-Man-(1->3)-[alpha-D-Man-(1->2)-alpha-D-Man-(1->6)]-alpha-D-Man-(1->6)]-beta-D-Man-(1->4)-beta-D-GlcNAc-(1->4)-alpha-D-GlcNAc-diphospho-di-trans,poly-cis-dolichol + a di-trans,poly-cis-dolichyl beta-D-glucosyl phosphate = a alpha-D-Glc-(1->2)-alpha-D-Glc-(1->3)-alpha-D-Glc-(1->3)-alpha-D-Man-(1->2)-alpha-D-Man-(1->2)-alpha-D-Man-(1->3)-[alpha-D-Man-(1->2)-alpha-D-Man-(1->3)-[alpha-D-Man-(1->2)-alpha-D-Man-(1->6)]-alpha-D-Man-(1->6)]-beta-D-Man-(1->4)-beta-D-GlcNAc-(1->4)-alpha-D-GlcNAc-diphospho-di-trans,poly-cis-dolichol + a di-trans,poly-cis-dolichyl phosphate + H(+) [RHEA:29543]
Member: dolichyl-P-Glc:Glc1Man9GlcNAc2-PP-dolichol alpha-1,3-glucosyltransferase (EC 2.4.1.265). Genes: DRE_03769 (W7I3P3)
  an alpha-D-Glc-(1->3)-alpha-D-Man-(1->2)-alpha-D-Man-(1->2)-alpha-D-Man-(1->3)-[alpha-D-Man-(1->2)-alpha-D-Man-(1->3)-[alpha-D-Man-(1->2)-alpha-D-Man-(1->6)]-alpha-D-Man-(1->6)]-beta-D-Man-(1->4)-beta-D-GlcNAc-(1->4)-alpha-D-GlcNAc-diphospho-di-trans,poly-cis-dolichol + a di-trans,poly-cis-dolichyl beta-D-glucosyl phosphate = an alpha-D-Glc-(1->3)-alpha-D-Glc-(1->3)-alpha-D-Man-(1->2)-alpha-D-Man-(1->2)-alpha-D-Man-(1->3)-[alpha-D-Man-(1->2)-alpha-D-Man-(1->3)-[alpha-D-Man-(1->2)-alpha-D-Man-(1->6)]-alpha-D-Man-(1->6)]-beta-D-Man-(1->4)-beta-D-GlcNAc-(1->4)-alpha-D-GlcNAc-diphospho-di-trans,poly-cis-dolichol + a di-trans,poly-cis-dolichyl phosphate + H(+) [RHEA:31307]
Member: ditrans,polycis-polyprenyl diphosphate synthase [(2E,6E)-farnesyl diphosphate specific] (EC 2.5.1.87). Genes: DRE_06027 (W7HPT1)
  n isopentenyl diphosphate + (2E,6E)-farnesyl diphosphate = a di-trans,poly-cis-polyprenyl diphosphate + n diphosphate [RHEA:53008]
Member: mannosyl-oligosaccharide 1,2-alpha-mannosidase (EC 3.2.1.113). Genes: DRE_01273 (W7HJ01), DRE_03353 (W7HUP1)
  N(4)-(alpha-D-Man-(1->2)-alpha-D-Man-(1->2)-alpha-D-Man-(1->3)-[alpha-D-Man-(1->2)-alpha-D-Man-(1->3)-[alpha-D-Man-(1->2)-alpha-D-Man-(1->6)]-alpha-D-Man-(1->6)]-beta-D-Man-(1->4)-beta-D-GlcNAc-(1->4)-beta-D-GlcNAc)-L-asparaginyl-[protein] (N-glucan mannose isomer 9A1,2,3B1,2,3) + 4 H2O = N(4)-(alpha-D-Man-(1->3)-[alpha-D-Man-(1->3)-[alpha-D-Man-(1->6)]-alpha-D-Man-(1->6)]-beta-D-Man-(1->4)-beta-D-GlcNAc-(1->4)-beta-D-GlcNAc)-L-asparaginyl-[protein] (N-glucan mannose isomer 5A1,2) + 4 beta-D-mannose [RHEA:56008]
  N(4)-(alpha-D-Man-(1->2)-alpha-D-Man-(1->2)-alpha-D-Man-(1->3)-[alpha-D-Man-(1->3)-[alpha-D-Man-(1->2)-alpha-D-Man-(1->6)]-alpha-D-Man-(1->6)]-beta-D-Man-(1->4)-beta-D-GlcNAc-(1->4)-beta-D-GlcNAc)-L-asparaginyl-[protein] (N-glucan mannose isomer 8A1,2,3B1,3) + 3 H2O = N(4)-(alpha-D-Man-(1->3)-[alpha-D-Man-(1->3)-[alpha-D-Man-(1->6)]-alpha-D-Man-(1->6)]-beta-D-Man-(1->4)-beta-D-GlcNAc-(1->4)-beta-D-GlcNAc)-L-asparaginyl-[protein] (N-glucan mannose isomer 5A1,2) + 3 beta-D-mannose [RHEA:56028]
Other members. Genes: DRE_06713 (W7HKM1), DRE_04794 (W7HPG4), DRE_05961 (W7HQ10), DRE_04717 (W7I1N2), DRE_04203 (W7IBQ5)
